Isopentenyl diphosphate biosynthesis via DXP pathway in Streptomyces silvensis

Class: Isoprenoid biosynthesis. Proteins placed by automatic annotation (unreviewed entries).

Sub-pathway: isopentenyl diphosphate from 1-deoxy-D-xylulose 5-phosphate
Step 1 of 6: 1-deoxy-D-xylulose-5-phosphate reductoisomerase (EC 1.1.1.267). Genes: dxr (AT728_19380, A0A0W7X6W7)
  2-C-methyl-D-erythritol 4-phosphate + NADP(+) = 1-deoxy-D-xylulose 5-phosphate + NADPH + H(+) [RHEA:13717]
Step 2 of 6: 2-C-methyl-D-erythritol 4-phosphate cytidylyltransferase (EC 2.7.7.60). Genes: ispD (AT728_05630, A0A0W7XAM8)
  2-C-methyl-D-erythritol 4-phosphate + CTP + H(+) = 4-CDP-2-C-methyl-D-erythritol + diphosphate [RHEA:13429]
Step 3 of 6: 4-(cytidine 5'-diphospho)-2-C-methyl-D-erythritol kinase (EC 2.7.1.148). Genes: ispE (AT728_03965, A0A0W7X9X4)
  4-CDP-2-C-methyl-D-erythritol + ATP = 4-CDP-2-C-methyl-D-erythritol 2-phosphate + ADP + H(+) [RHEA:18437]
Step 4 of 6: 2-C-methyl-D-erythritol 2,4-cyclodiphosphate synthase (EC 4.6.1.12). Genes: ispF (AT728_05625, A0A0W7XAD0)
  4-CDP-2-C-methyl-D-erythritol 2-phosphate = 2-C-methyl-D-erythritol 2,4-cyclic diphosphate + CMP [RHEA:23864]
Step 5 of 6: (E)-4-hydroxy-3-methylbut-2-enyl-diphosphate synthase (flavodoxin) (EC 1.17.7.3). Genes: ispG (AT728_19370, A0A0W7X6H8)
  (2E)-4-hydroxy-3-methylbut-2-enyl diphosphate + oxidized [flavodoxin] + H2O + 2 H(+) = 2-C-methyl-D-erythritol 2,4-cyclic diphosphate + reduced [flavodoxin] [RHEA:43604]
Step 6 of 6: 4-hydroxy-3-methylbut-2-enyl diphosphate reductase (EC 1.17.7.4). Genes: ispH (AT728_18365, A0A0W7X0F4)
  dimethylallyl diphosphate + 2 oxidized [2Fe-2S]-[ferredoxin] + H2O = (2E)-4-hydroxy-3-methylbut-2-enyl diphosphate + 2 reduced [2Fe-2S]-[ferredoxin] + 2 H(+) [RHEA:24825]
  isopentenyl diphosphate + 2 oxidized [2Fe-2S]-[ferredoxin] + H2O = (2E)-4-hydroxy-3-methylbut-2-enyl diphosphate + 2 reduced [2Fe-2S]-[ferredoxin] + 2 H(+) [RHEA:24488]
